L-histidine biosynthesis in Paraburkholderia silviterrae

Class: Amino-acid biosynthesis. Proteins placed by automatic annotation (unreviewed entries).

Sub-pathway: L-histidine from 5-phospho-alpha-D-ribose 1-diphosphate
Step 1 of 9: ATP phosphoribosyltransferase (EC 2.4.2.17). Genes: hisG (EYW47_30040, A0A4R5M345)
  1-(5-phospho-beta-D-ribosyl)-ATP + diphosphate = 5-phospho-alpha-D-ribose 1-diphosphate + ATP [RHEA:18473]
Step 2 of 9: phosphoribosyl-ATP diphosphatase (EC 3.6.1.31). Genes: hisE (EYW47_30000, A0A4R5M250)
  1-(5-phospho-beta-D-ribosyl)-ATP + H2O = 1-(5-phospho-beta-D-ribosyl)-5'-AMP + diphosphate + H(+) [RHEA:22828]
Step 3 of 9: phosphoribosyl-AMP cyclohydrolase (EC 3.5.4.19); phosphoribosyl-ATP diphosphatase (EC 3.6.1.31). Genes: hisI (EYW47_30005, A0A4R5M271)
  1-(5-phospho-beta-D-ribosyl)-5'-AMP + H2O = 1-(5-phospho-beta-D-ribosyl)-5-[(5-phospho-beta-D-ribosylamino)methylideneamino]imidazole-4-carboxamide [RHEA:20049]
  1-(5-phospho-beta-D-ribosyl)-ATP + H2O = 1-(5-phospho-beta-D-ribosyl)-5'-AMP + diphosphate + H(+) [RHEA:22828]
Step 4 of 9: 1-(5-phosphoribosyl)-5-[(5-phosphoribosylamino)methylideneamino]imidazole-4-carboxamide isomerase (EC 5.3.1.16). Genes: hisA (EYW47_30015, A0A4R5M242)
  1-(5-phospho-beta-D-ribosyl)-5-[(5-phospho-beta-D-ribosylamino)methylideneamino]imidazole-4-carboxamide = 5-[(5-phospho-1-deoxy-D-ribulos-1-ylimino)methylamino]-1-(5-phospho-beta-D-ribosyl)imidazole-4-carboxamide [RHEA:15469]
Step 5 of 9: imidazole glycerol-phosphate synthase (EC 4.3.2.10). Genes: hisF (EYW47_30010, A0A4R5M3I0)
  5-[(5-phospho-1-deoxy-D-ribulos-1-ylimino)methylamino]-1-(5-phospho-beta-D-ribosyl)imidazole-4-carboxamide + L-glutamine = D-erythro-1-(imidazol-4-yl)glycerol 3-phosphate + 5-amino-1-(5-phospho-beta-D-ribosyl)imidazole-4-carboxamide + L-glutamate + H(+) [RHEA:24793]
Step 5 of 9: imidazole glycerol-phosphate synthase (EC 4.3.2.10); glutaminase (EC 3.5.1.2). Genes: hisH (EYW47_30020, A0A4R5M241)
  5-[(5-phospho-1-deoxy-D-ribulos-1-ylimino)methylamino]-1-(5-phospho-beta-D-ribosyl)imidazole-4-carboxamide + L-glutamine = D-erythro-1-(imidazol-4-yl)glycerol 3-phosphate + 5-amino-1-(5-phospho-beta-D-ribosyl)imidazole-4-carboxamide + L-glutamate + H(+) [RHEA:24793]
  L-glutamine + H2O = L-glutamate + NH4(+) [RHEA:15889]
Step 6 of 9: imidazoleglycerol-phosphate dehydratase (EC 4.2.1.19). Genes: hisB (EYW47_30025, A0A4R5M289)
  D-erythro-1-(imidazol-4-yl)glycerol 3-phosphate = 3-(imidazol-4-yl)-2-oxopropyl phosphate + H2O [RHEA:11040]
Step 7 of 9: histidinol-phosphate transaminase (EC 2.6.1.9). Genes: hisC (EYW47_17625, A0A4R5M7W5), hisC (EYW47_09620, A0A4R5MCU4), hisC (EYW47_30030, A0A4V2ZYA5)
  L-histidinol phosphate + 2-oxoglutarate = 3-(imidazol-4-yl)-2-oxopropyl phosphate + L-glutamate [RHEA:23744]
Step 9 of 9: histidinol dehydrogenase (EC 1.1.1.23). Genes: hisD (EYW47_30035, A0A4R5M248)
  L-histidinol + 2 NAD(+) + H2O = L-histidine + 2 NADH + 3 H(+) [RHEA:20641]

Not placed at a step:
Other members. Genes: hisZ (EYW47_12950, A0A4R5MAZ3)
